Organism: Leucobacter insecticola. Proteins placed by automatic annotation (unreviewed entries).

Sub-pathway: iminoaspartate from L-aspartate (oxidase route)
Step 1 of 1: L-aspartate oxidase (EC 1.4.3.16). Genes: G7067_13045 (A0A6G8FM53)
  L-aspartate + O2 = iminosuccinate + H2O2 [RHEA:25876]

Sub-pathway: quinolinate from L-kynurenine
Step 2 of 3: kynureninase (EC 3.7.1.3). Genes: kynU (G7067_01685, A0A6G8FFX3)
  L-kynurenine + H2O = anthranilate + L-alanine + H(+) [RHEA:16813]
  3-hydroxy-L-kynurenine + H2O = 3-hydroxyanthranilate + L-alanine + H(+) [RHEA:25143]

Sub-pathway: quinolinate from iminoaspartate
Step 1 of 1: quinolinate synthase (EC 2.5.1.72). Genes: nadA (G7067_13050, A0A6G8FL93)
  iminosuccinate + dihydroxyacetone phosphate = quinolinate + phosphate + 2 H2O + H(+) [RHEA:25888]

Sub-pathway: nicotinate D-ribonucleotide from quinolinate
Step 1 of 1: nicotinate-nucleotide diphosphorylase (carboxylating) (EC 2.4.2.19). Genes: G7067_13040 (A0A6G8FLG4)
  nicotinate beta-D-ribonucleotide + CO2 + diphosphate = quinolinate + 5-phospho-alpha-D-ribose 1-diphosphate + 2 H(+) [RHEA:12733]

Sub-pathway: deamido-NAD(+) from nicotinate D-ribonucleotide
Step 1 of 1: nicotinate-nucleotide adenylyltransferase (EC 2.7.7.18). Genes: nadD (G7067_08395, A0A6G8FM18)
  nicotinate beta-D-ribonucleotide + ATP + H(+) = deamido-NAD(+) + diphosphate [RHEA:22860]

Pathway: NAD(+) biosynthesis (cofactor biosynthesis) in Leucobacter insecticola.
